Organism: Methanotorris igneus Kol 5. Proteins placed by automatic annotation (unreviewed entries).

Sub-pathway: UDP-N-acetyl-alpha-D-glucosamine from N-acetyl-alpha-D-glucosamine 1-phosphate
Step 1 of 1: UDP-N-acetylglucosamine diphosphorylase (EC 2.7.7.23); glucosamine-1-phosphate N-acetyltransferase (EC 2.3.1.157). Genes: Metig_0354 (F6BB25)
  N-acetyl-alpha-D-glucosamine 1-phosphate + UTP + H(+) = UDP-N-acetyl-alpha-D-glucosamine + diphosphate [RHEA:13509]
  alpha-D-glucosamine 1-phosphate + acetyl-CoA = N-acetyl-alpha-D-glucosamine 1-phosphate + CoA + H(+) [RHEA:13725]

Pathway: UDP-N-acetyl-alpha-D-glucosamine biosynthesis (nucleotide-sugar biosynthesis) in Methanotorris igneus Kol 5.
